One subsystem of AGORA2 Enterococcus pallens ATCC BAA 351, a genome-scale metabolic model of Enterococcus pallens ATCC BAA 351, version 2.01: 90 reactions and 16 genes.

reaction | equation | compartment | EC | gene rule | PMID
2-methylpropionyl-ACPmalonyl-[acyl-carrier-protein] C-acyltransferase (decarboxylating) | 2-methylpropionyl-ACP,isobutyryl-ACP + proton + Malonyl-[acyl-carrier protein] -> 4-methyl-3-oxo-pentanoyl-ACP + acyl carrier protein + Carbon dioxide | cytosol | 2.3.1.41 | I588_RS14655 and I588_RS14635 | -
4-methyl-3-oxo-pentanoyl-ACPNADP+ oxidoreductase | 4-methyl-3-oxo-pentanoyl-ACP + proton + Nicotinamide adenine dinucleotide phosphate - reduced <-> 4-methyl-3-hydroxy-pentanoyl-ACP + Nicotinamide adenine dinucleotide phosphate | cytosol | 1.1.1.100 | I588_RS06510 or I588_RS11505 or I588_RS06560 or I588_RS12860 or I588_RS17990 or I588_RS11875 or I588_RS19780 or I588_RS07585 or I588_RS14640 or I588_RS02445 or I588_RS09780 or I588_RS02270 or I588_RS07370 | -
3-methylbutanoyl-ACPmalonyl-[acyl-carrier-protein] C-acyltransferase (decarboxylating) | 3-methylbutanoyl-ACP,isovaleryl-ACP + proton + Malonyl-[acyl-carrier protein] -> 5-methyl-3-oxo-hexanoyl-ACP + acyl carrier protein + Carbon dioxide | cytosol | 2.3.1.41 | I588_RS14635 and I588_RS14655 | -
5-methyl-3-oxo-hexanoyl-ACPNADP+ oxidoreductase | 5-methyl-3-oxo-hexanoyl-ACP + proton + Nicotinamide adenine dinucleotide phosphate - reduced <-> 5-methyl-3-hydroxy-hexanoyl-ACP + Nicotinamide adenine dinucleotide phosphate | cytosol | 1.1.1.100 | I588_RS11875 or I588_RS17990 or I588_RS12860 or I588_RS06560 or I588_RS06510 or I588_RS11505 or I588_RS02270 or I588_RS07370 or I588_RS09780 or I588_RS19780 or I588_RS14640 or I588_RS07585 or I588_RS02445 | -
5-methyl-3-hydroxy-hexanoyl-ACP hydro-lyase | 5-methyl-3-hydroxy-hexanoyl-ACP -> 5-methyl-trans-hex-2-enoyl-ACP + Water | cytosol | 4.2.1.59 | - | -
5-methyl-trans-hex-2-enoyl-ACPNAD+ oxidoreductase (A-specific) | 5-methyl-trans-hex-2-enoyl-ACP + proton + Nicotinamide adenine dinucleotide - reduced -> 5-methyl-hexanoyl-ACP + Nicotinamide adenine dinucleotide | cytosol | 1.3.1.9 | I588_RS13190 | -
5-methyl-hexanoyl-ACPmalonyl-[acyl-carrier-protein] C-acyltransferase (decarboxylating) | 5-methyl-hexanoyl-ACP + proton + Malonyl-[acyl-carrier protein] -> 7-methyl-3-oxo-octanoyl-ACP + acyl carrier protein + Carbon dioxide | cytosol | 2.3.1.41 | I588_RS14635 and I588_RS14655 | -
7-methyl-3-oxo-octanoyl-ACPNADP+ oxidoreductase | 7-methyl-3-oxo-octanoyl-ACP + proton + Nicotinamide adenine dinucleotide phosphate - reduced <-> 7-methyl-3-hydroxy-octanoyl-ACP + Nicotinamide adenine dinucleotide phosphate | cytosol | 1.1.1.100 | I588_RS02270 or I588_RS07370 or I588_RS09780 or I588_RS19780 or I588_RS14640 or I588_RS07585 or I588_RS02445 or I588_RS17990 or I588_RS11875 or I588_RS12860 or I588_RS06560 or I588_RS11505 or I588_RS06510 | -
7-methyl-3-hydroxy-octanoyl-ACP hydro-lyase | 7-methyl-3-hydroxy-octanoyl-ACP -> 7-methyl-trans-oct-2-enoyl-ACP + Water | cytosol | 4.2.1.59 | - | -
7-methyl-trans-oct-2-enoyl-ACPNAD+ oxidoreductase (A-specific) | 7-methyl-trans-oct-2-enoyl-ACP + proton + Nicotinamide adenine dinucleotide - reduced -> 7-methyl-octanoyl-ACP + Nicotinamide adenine dinucleotide | cytosol | 1.3.1.9 | I588_RS13190 | -
7-methyl-octanoyl-ACPmalonyl-[acyl-carrier-protein] C-acyltransferase (decarboxylating) | 7-methyl-octanoyl-ACP + proton + Malonyl-[acyl-carrier protein] -> 9-methyl-3-oxo-decanoyl-ACP + acyl carrier protein + Carbon dioxide | cytosol | 2.3.1.41 | I588_RS14655 and I588_RS14635 | -
9-methyl-3-oxo-decanoyl-ACPNADP+ oxidoreductase | 9-methyl-3-oxo-decanoyl-ACP + proton + Nicotinamide adenine dinucleotide phosphate - reduced <-> 9-methyl-3-hydroxy-decanoyl-ACP + Nicotinamide adenine dinucleotide phosphate | cytosol | 1.1.1.100 | I588_RS19780 or I588_RS07585 or I588_RS14640 or I588_RS02445 or I588_RS07370 or I588_RS02270 or I588_RS09780 or I588_RS06560 or I588_RS11505 or I588_RS06510 or I588_RS11875 or I588_RS17990 or I588_RS12860 | -
9-methyl-3-hydroxy-decanoyl-ACP hydro-lyase | 9-methyl-3-hydroxy-decanoyl-ACP -> 9-methyl-trans-dec-2-enoyl-ACP + Water | cytosol | 4.2.1.59 | - | -
9-methyl-trans-dec-2-enoyl-ACPNAD+ oxidoreductase (A-specific) | 9-methyl-trans-dec-2-enoyl-ACP + proton + Nicotinamide adenine dinucleotide - reduced -> 9-methyl-decanoyl-ACP + Nicotinamide adenine dinucleotide | cytosol | 1.3.1.9 | I588_RS13190 | -
9-methyl-decanoyl-ACPmalonyl-[acyl-carrier-protein] C-acyltransferase (decarboxylating) | 9-methyl-decanoyl-ACP + proton + Malonyl-[acyl-carrier protein] -> 11-methyl-3-oxo-dodecanoyl-ACP + acyl carrier protein + Carbon dioxide | cytosol | 2.3.1.41 | I588_RS14635 and I588_RS14655 | -
11-methyl-3-oxo-dodecanoyl-ACPNADP+ oxidoreductase | 11-methyl-3-oxo-dodecanoyl-ACP + proton + Nicotinamide adenine dinucleotide phosphate - reduced <-> 11-methyl-3-hydroxy-dodecanoyl-ACP + Nicotinamide adenine dinucleotide phosphate | cytosol | 1.1.1.100 | I588_RS14640 or I588_RS19780 or I588_RS02445 or I588_RS07585 or I588_RS09780 or I588_RS07370 or I588_RS02270 or I588_RS06510 or I588_RS11505 or I588_RS06560 or I588_RS12860 or I588_RS17990 or I588_RS11875 | -
11-methyl-3-hydroxy-dodecanoyl-ACP hydro-lyase | 11-methyl-3-hydroxy-dodecanoyl-ACP -> 11-methyl-trans-dodec-2-enoyl-ACP + Water | cytosol | 4.2.1.59 | - | -
11-methyl-trans-dodec-2-enoyl-ACPNAD+ oxidoreductase (A-specific) | 11-methyl-trans-dodec-2-enoyl-ACP + proton + Nicotinamide adenine dinucleotide - reduced -> 11-methyl-dodecanoyl-ACP + Nicotinamide adenine dinucleotide | cytosol | 1.3.1.9 | I588_RS13190 | -
11-methyl-dodecanoyl-ACPmalonyl-[acyl-carrier-protein] C-acyltransferase (decarboxylating) | 11-methyl-dodecanoyl-ACP + proton + Malonyl-[acyl-carrier protein] -> 13-methyl-3-oxo-tetra-decanoyl-ACP + acyl carrier protein + Carbon dioxide | cytosol | 2.3.1.41 | I588_RS14635 and I588_RS14655 | -
13-methyl-3-oxo-tetra-decanoyl-ACPNADP+ oxidoreductase | 13-methyl-3-oxo-tetra-decanoyl-ACP + proton + Nicotinamide adenine dinucleotide phosphate - reduced <-> 13-methyl-3-hydroxy-tetra-decanoyl-ACP + Nicotinamide adenine dinucleotide phosphate | cytosol | 1.1.1.100 | I588_RS12860 or I588_RS11875 or I588_RS17990 or I588_RS06510 or I588_RS11505 or I588_RS06560 or I588_RS09780 or I588_RS07370 or I588_RS02270 or I588_RS14640 or I588_RS19780 or I588_RS02445 or I588_RS07585 | -
13-methyl-3-hydroxy-tetra-decanoyl-ACP hydro-lyase | 13-methyl-3-hydroxy-tetra-decanoyl-ACP -> 13-methyl-trans-tetra-dec-2-enoyl-ACP + Water | cytosol | 4.2.1.59 | - | -
13-methyl-trans-tetra-dec-2-enoyl-ACPNAD+ oxidoreductase (A-specific) | 13-methyl-trans-tetra-dec-2-enoyl-ACP + proton + Nicotinamide adenine dinucleotide - reduced -> 13-methyl-tetra-decanoyl-ACP + Nicotinamide adenine dinucleotide | cytosol | 1.3.1.9 | I588_RS13190 | -
13-methyl-tetra-decanoyl-ACPmalonyl-[acyl-carrier-protein] C-acyltransferase (decarboxylating) | 13-methyl-tetra-decanoyl-ACP + proton + Malonyl-[acyl-carrier protein] -> 15-methyl-3-oxo-hexa-decanoyl-ACP + acyl carrier protein + Carbon dioxide | cytosol | 2.3.1.41 | I588_RS14635 and I588_RS14655 | -
15-methyl-3-oxo-hexa-decanoyl-ACPNADP+ oxidoreductase | 15-methyl-3-oxo-hexa-decanoyl-ACP + proton + Nicotinamide adenine dinucleotide phosphate - reduced <-> 15-methyl-3-hydroxy-hexa-decanoyl-ACP + Nicotinamide adenine dinucleotide phosphate | cytosol | 1.1.1.100 | I588_RS06510 or I588_RS11505 or I588_RS06560 or I588_RS12860 or I588_RS11875 or I588_RS17990 or I588_RS07585 or I588_RS19780 or I588_RS14640 or I588_RS02445 or I588_RS09780 or I588_RS02270 or I588_RS07370 | -
15-methyl-3-hydroxy-hexa-decanoyl-ACP hydro-lyase | 15-methyl-3-hydroxy-hexa-decanoyl-ACP -> 15-methyl-trans-hexa-dec-2-enoyl-ACP + Water | cytosol | 4.2.1.59 | - | -
15-methyl-trans-hexa-dec-2-enoyl-ACPNAD+ oxidoreductase (A-specific) | 15-methyl-trans-hexa-dec-2-enoyl-ACP + proton + Nicotinamide adenine dinucleotide - reduced -> 15-methyl-hexa-decanoyl-ACP + Nicotinamide adenine dinucleotide | cytosol | 1.3.1.9 | I588_RS13190 | -
4-methyl-3-oxo-hexanoyl-ACPmalonyl-[acyl-carrier-protein] C-acyltransferase (decarboxylating) | 2-methylbutanoyl-ACP,2-methylbutyryl-ACP + proton + Malonyl-[acyl-carrier protein] -> 4-methyl-3-oxo-hexanoyl-ACP + acyl carrier protein + Carbon dioxide | cytosol | 2.3.1.41 | I588_RS14635 and I588_RS14655 | -
4-methyl-3-oxo-hexanoyl-ACPNADP+ oxidoreductase | 4-methyl-3-oxo-hexanoyl-ACP + proton + Nicotinamide adenine dinucleotide phosphate - reduced <-> 4-methyl-3-hydroxy-hexanoyl-ACP + Nicotinamide adenine dinucleotide phosphate | cytosol | 1.1.1.100 | I588_RS14640 or I588_RS19780 or I588_RS07585 or I588_RS02445 or I588_RS07370 or I588_RS02270 or I588_RS09780 or I588_RS06560 or I588_RS06510 or I588_RS11505 or I588_RS17990 or I588_RS11875 or I588_RS12860 | -
4-methyl-3-hydroxy-hexanoyl-ACP hydro-lyase | 4-methyl-3-hydroxy-hexanoyl-ACP -> 4-methyl-trans-hex-2-enoyl-ACP + Water | cytosol | 4.2.1.59 | - | -
4-methyl-trans-hex-2-enoyl-ACPNAD+ oxidoreductase (A-specific) | 4-methyl-trans-hex-2-enoyl-ACP + proton + Nicotinamide adenine dinucleotide - reduced -> 4-methyl-hexanoyl-ACP + Nicotinamide adenine dinucleotide | cytosol | 1.3.1.9 | I588_RS13190 | -
4-methyl-hexanoyl-ACPmalonyl-[acyl-carrier-protein] C-acyltransferase (decarboxylating) | 4-methyl-hexanoyl-ACP + proton + Malonyl-[acyl-carrier protein] -> 6-methyl-3-oxo-octanoyl-ACP + acyl carrier protein + Carbon dioxide | cytosol | 2.3.1.41 | I588_RS14655 and I588_RS14635 | -
6-methyl-3-oxo-octanoyl-ACPNADP+ oxidoreductase | 6-methyl-3-oxo-octanoyl-ACP + proton + Nicotinamide adenine dinucleotide phosphate - reduced <-> 6-methyl-3-hydroxy-octanoyl-ACP + Nicotinamide adenine dinucleotide phosphate | cytosol | 1.1.1.100 | I588_RS14640 or I588_RS19780 or I588_RS07585 or I588_RS02445 or I588_RS02270 or I588_RS07370 or I588_RS09780 or I588_RS06560 or I588_RS06510 or I588_RS11505 or I588_RS11875 or I588_RS17990 or I588_RS12860 | -
6-methyl-3-hydroxy-octanoyl-ACP hydro-lyase | 6-methyl-3-hydroxy-octanoyl-ACP -> 6-methyl-trans-oct-2-enoyl-ACP + Water | cytosol | 4.2.1.59 | - | -
6-methyl-trans-oct-2-enoyl-ACPNAD+ oxidoreductase (A-specific) | 6-methyl-trans-oct-2-enoyl-ACP + proton + Nicotinamide adenine dinucleotide - reduced -> 6-methyl-octanoyl-ACP + Nicotinamide adenine dinucleotide | cytosol | 1.3.1.9 | I588_RS13190 | -
6-methyl-octanoyl-ACPmalonyl-[acyl-carrier-protein] C-acyltransferase (decarboxylating) | 6-methyl-octanoyl-ACP + proton + Malonyl-[acyl-carrier protein] -> 8-methyl-3-oxo-decanoyl-ACP + acyl carrier protein + Carbon dioxide | cytosol | 2.3.1.41 | I588_RS14655 and I588_RS14635 | -
8-methyl-3-oxo-decanoyl-ACPNADP+ oxidoreductase | 8-methyl-3-oxo-decanoyl-ACP + proton + Nicotinamide adenine dinucleotide phosphate - reduced <-> 8-methyl-3-hydroxy-decanoyl-ACP + Nicotinamide adenine dinucleotide phosphate | cytosol | 1.1.1.100 | I588_RS19780 or I588_RS14640 or I588_RS02445 or I588_RS07585 or I588_RS09780 or I588_RS02270 or I588_RS07370 or I588_RS11505 or I588_RS06510 or I588_RS06560 or I588_RS12860 or I588_RS17990 or I588_RS11875 | -
8-methyl-3-hydroxy-decanoyl-ACP hydro-lyase | 8-methyl-3-hydroxy-decanoyl-ACP -> 8-methyl-trans-dec-2-enoyl-ACP + Water | cytosol | 4.2.1.59 | - | -
8-methyl-trans-dec-2-enoyl-ACPNAD+ oxidoreductase (A-specific) | 8-methyl-trans-dec-2-enoyl-ACP + proton + Nicotinamide adenine dinucleotide - reduced -> 8-methyl-decanoyl-ACP + Nicotinamide adenine dinucleotide | cytosol | 1.3.1.9 | I588_RS13190 | -
8-methyl-decanoyl-ACPmalonyl-[acyl-carrier-protein] C-acyltransferase (decarboxylating) | 8-methyl-decanoyl-ACP + proton + Malonyl-[acyl-carrier protein] -> 10-methyl-3-oxo-dodecanoyl-ACP + acyl carrier protein + Carbon dioxide | cytosol | 2.3.1.41 | I588_RS14655 and I588_RS14635 | -
10-methyl-3-oxo-dodecanoyl-ACPNADP+ oxidoreductase | 10-methyl-3-oxo-dodecanoyl-ACP + proton + Nicotinamide adenine dinucleotide phosphate - reduced <-> 10-methyl-3-hydroxy-dodecanoyl-ACP + Nicotinamide adenine dinucleotide phosphate | cytosol | 1.1.1.100 | I588_RS09780 or I588_RS02270 or I588_RS07370 or I588_RS02445 or I588_RS19780 or I588_RS14640 or I588_RS07585 or I588_RS12860 or I588_RS17990 or I588_RS11875 or I588_RS11505 or I588_RS06510 or I588_RS06560 | -
10-methyl-3-hydroxy-dodecanoyl-ACP hydro-lyase | 10-methyl-3-hydroxy-dodecanoyl-ACP -> 10-methyl-trans-dodec-2-enoyl-ACP + Water | cytosol | 4.2.1.59 | - | -
10-methyl-trans-dodec-2-enoyl-ACPNAD+ oxidoreductase (A-specific) | 10-methyl-trans-dodec-2-enoyl-ACP + proton + Nicotinamide adenine dinucleotide - reduced -> 10-methyl-dodecanoyl-ACP + Nicotinamide adenine dinucleotide | cytosol | 1.3.1.9 | I588_RS13190 | -
10-methyl-dodecanoyl-ACPmalonyl-[acyl-carrier-protein] C-acyltransferase (decarboxylating) | 10-methyl-dodecanoyl-ACP + proton + Malonyl-[acyl-carrier protein] -> 12-methyl-3-oxo-tetra-decanoyl-ACP + acyl carrier protein + Carbon dioxide | cytosol | 2.3.1.41 | I588_RS14655 and I588_RS14635 | -
12-methyl-3-oxo-tetra-decanoyl-ACPNADP+ oxidoreductase | 12-methyl-3-oxo-tetra-decanoyl-ACP + proton + Nicotinamide adenine dinucleotide phosphate - reduced <-> 12-methyl-3-hydroxy-tetra-decanoyl-ACP + Nicotinamide adenine dinucleotide phosphate | cytosol | 1.1.1.100 | I588_RS02270 or I588_RS07370 or I588_RS09780 or I588_RS07585 or I588_RS19780 or I588_RS14640 or I588_RS02445 or I588_RS17990 or I588_RS11875 or I588_RS12860 or I588_RS06560 or I588_RS11505 or I588_RS06510 | -
12-methyl-3-hydroxy-tetra-decanoyl-ACP hydro-lyase | 12-methyl-3-hydroxy-tetra-decanoyl-ACP -> 12-methyl-trans-tetra-dec-2-enoyl-ACP + Water | cytosol | 4.2.1.59 | - | -
12-methyl-trans-tetra-dec-2-enoyl-ACPNAD+ oxidoreductase (A-specific) | 12-methyl-trans-tetra-dec-2-enoyl-ACP + proton + Nicotinamide adenine dinucleotide - reduced -> 12-methyl-tetra-decanoyl-ACP + Nicotinamide adenine dinucleotide | cytosol | 1.3.1.9 | I588_RS13190 | -
12-methyl-tetra-decanoyl-ACPmalonyl-[acyl-carrier-protein] C-acyltransferase (decarboxylating) | 12-methyl-tetra-decanoyl-ACP + proton + Malonyl-[acyl-carrier protein] -> 14-methyl-3-oxo-hexa-decanoyl-ACP + acyl carrier protein + Carbon dioxide | cytosol | 2.3.1.41 | I588_RS14635 and I588_RS14655 | -
14-methyl-3-oxo-hexa-decanoyl-ACPNADP+ oxidoreductase | 14-methyl-3-oxo-hexa-decanoyl-ACP + proton + Nicotinamide adenine dinucleotide phosphate - reduced <-> 14-methyl-3-hydroxy-hexa-decanoyl-ACP + Nicotinamide adenine dinucleotide phosphate | cytosol | 1.1.1.100 | I588_RS19780 or I588_RS14640 or I588_RS07585 or I588_RS02445 or I588_RS02270 or I588_RS07370 or I588_RS09780 or I588_RS06560 or I588_RS06510 or I588_RS11505 or I588_RS17990 or I588_RS11875 or I588_RS12860 | -
14-methyl-3-hydroxy-hexa-decanoyl-ACP hydro-lyase | 14-methyl-3-hydroxy-hexa-decanoyl-ACP -> 14-methyl-trans-hexa-dec-2-enoyl-ACP + Water | cytosol | 4.2.1.59 | - | -
14-methyl-trans-hexa-dec-2-enoyl-ACPNAD+ oxidoreductase (A-specific) | 14-methyl-trans-hexa-dec-2-enoyl-ACP + proton + Nicotinamide adenine dinucleotide - reduced -> 14-methyl-hexa-decanoyl-ACP + Nicotinamide adenine dinucleotide | cytosol | 1.3.1.9 | I588_RS13190 | -
enoyl-[acyl-carrier-protein] reductase (NADH) (n-C10:0) | proton + Nicotinamide adenine dinucleotide - reduced + trans-Dec-2-enoyl-[acyl-carrier protein] -> Decanoyl-ACP (n-C10:0ACP) + Nicotinamide adenine dinucleotide | cytosol | 1.3.1.9 | I588_RS13190 | -
3-oxoacyl-[acyl-carrier-protein] synthase (n-C12:0) | Decanoyl-ACP (n-C10:0ACP) + proton + Malonyl-[acyl-carrier protein] -> 3-Oxododecanoyl-[acyl-carrier protein] + acyl carrier protein + Carbon dioxide | cytosol | 2.3.1.41 | I588_RS14635 and I588_RS14655 | -
3-oxoacyl-[acyl-carrier-protein] reductase (n-C12:0) | 3-Oxododecanoyl-[acyl-carrier protein] + proton + Nicotinamide adenine dinucleotide phosphate - reduced <-> (R)-3-Hydroxydodecanoyl-[acyl-carrier protein] + Nicotinamide adenine dinucleotide phosphate | cytosol | 1.1.1.100 | I588_RS12860 or I588_RS11875 or I588_RS17990 or I588_RS11505 or I588_RS06510 or I588_RS06560 or I588_RS09780 or I588_RS02270 or I588_RS07370 or I588_RS14640 or I588_RS19780 or I588_RS07585 or I588_RS02445 | -
10-methyl-trans-undec-2-enoyl-ACPNAD+ oxidoreductase (A-specific) | 10-methyl-trans-undec-2-enoyl-ACP + proton + Nicotinamide adenine dinucleotide - reduced -> 10-methyl-undecanoyl-ACP + Nicotinamide adenine dinucleotide | cytosol | 1.3.1.9 | I588_RS13190 | -
10-methyl-undecanoyl-ACPmalonyl-[acyl-carrier-protein] C-acyltransferase (decarboxylating) | 10-methyl-undecanoyl-ACP + proton + Malonyl-[acyl-carrier protein] -> 12-methyl-3-oxo-tridecanoyl-ACP + acyl carrier protein + Carbon dioxide | cytosol | 2.3.1.41 | I588_RS14635 and I588_RS14655 | -
12-methyl-3-oxo-tridecanoyl-ACPNADP+ oxidoreductase | 12-methyl-3-oxo-tridecanoyl-ACP + proton + Nicotinamide adenine dinucleotide phosphate - reduced <-> 12-methyl-3-hydroxy-tridecanoyl-ACP + Nicotinamide adenine dinucleotide phosphate | cytosol | 1.1.1.100 | I588_RS09780 or I588_RS07370 or I588_RS02270 or I588_RS14640 or I588_RS19780 or I588_RS07585 or I588_RS02445 or I588_RS12860 or I588_RS11875 or I588_RS17990 or I588_RS11505 or I588_RS06510 or I588_RS06560 | -
enoyl-[acyl-carrier-protein] reductase (NADH) (n-C12:0) | proton + Nicotinamide adenine dinucleotide - reduced + trans-Dodec-2-enoyl-[acyl-carrier protein] -> Dodecanoyl-ACP (n-C12:0ACP) + Nicotinamide adenine dinucleotide | cytosol | 1.3.1.9 | I588_RS13190 | -
3-oxoacyl-[acyl-carrier-protein] synthase (n-C14:0) | Dodecanoyl-ACP (n-C12:0ACP) + proton + Malonyl-[acyl-carrier protein] -> 3-Oxotetradecanoyl-[acyl-carrier protein] + acyl carrier protein + Carbon dioxide | cytosol | 2.3.1.41 | I588_RS14655 and I588_RS14635 | -
3-oxoacyl-[acyl-carrier-protein] reductase (n-C14:0) | 3-Oxotetradecanoyl-[acyl-carrier protein] + proton + Nicotinamide adenine dinucleotide phosphate - reduced <-> (R)-3-Hydroxytetradecanoyl-[acyl-carrier protein] + Nicotinamide adenine dinucleotide phosphate | cytosol | 1.1.1.100 | I588_RS12860 or I588_RS17990 or I588_RS11875 or I588_RS06510 or I588_RS11505 or I588_RS06560 or I588_RS09780 or I588_RS07370 or I588_RS02270 or I588_RS14640 or I588_RS19780 or I588_RS02445 or I588_RS07585 | -
12-methyl-trans-tridec-2-enoyl-ACPNAD+ oxidoreductase (A-specific) | 12-methyl-trans-tridec-2-enoyl-ACP + proton + Nicotinamide adenine dinucleotide - reduced -> 12-methyl-tridecanoyl-ACP + Nicotinamide adenine dinucleotide | cytosol | 1.3.1.9 | I588_RS13190 | -
12-methyl-tridecanoyl-ACPmalonyl-[acyl-carrier-protein] C-acyltransferase (decarboxylating) | 12-methyl-tridecanoyl-ACP + proton + Malonyl-[acyl-carrier protein] -> 14-methyl-3-oxo-pentadecanoyl-ACP + acyl carrier protein + Carbon dioxide | cytosol | 2.3.1.41 | I588_RS14655 and I588_RS14635 | -
14-methyl-3-oxo-pentadecanoyl-ACPNADP+ oxidoreductase | 14-methyl-3-oxo-pentadecanoyl-ACP + proton + Nicotinamide adenine dinucleotide phosphate - reduced <-> 14-methyl-3-hydroxy-pentadecanoyl-ACP + Nicotinamide adenine dinucleotide phosphate | cytosol | 1.1.1.100 | I588_RS02270 or I588_RS07370 or I588_RS09780 or I588_RS07585 or I588_RS19780 or I588_RS14640 or I588_RS02445 or I588_RS11875 or I588_RS17990 or I588_RS12860 or I588_RS06560 or I588_RS11505 or I588_RS06510 | -
enoyl-[acyl-carrier-protein] reductase (NADH) (n-C14:0) | proton + Nicotinamide adenine dinucleotide - reduced + trans-Tetradec-2-enoyl-[acyl-carrier protein] -> Myristoyl-ACP (n-C14:0ACP) + Nicotinamide adenine dinucleotide | cytosol | 1.3.1.9 | I588_RS13190 | -
3-oxoacyl-[acyl-carrier-protein] synthase (n-C16:0) | proton + Malonyl-[acyl-carrier protein] + Myristoyl-ACP (n-C14:0ACP) -> 3-Oxohexadecanoyl-[acyl-carrier protein] + acyl carrier protein + Carbon dioxide | cytosol | 2.3.1.41 | I588_RS14635 and I588_RS14655 | -
3-oxoacyl-[acyl-carrier-protein] reductase (n-C16:0) | 3-Oxohexadecanoyl-[acyl-carrier protein] + proton + Nicotinamide adenine dinucleotide phosphate - reduced <-> R-3-hydroxypalmitoyl-[acyl-carrier protein] + Nicotinamide adenine dinucleotide phosphate | cytosol | 1.1.1.100 | I588_RS12860 or I588_RS17990 or I588_RS11875 or I588_RS06510 or I588_RS11505 or I588_RS06560 or I588_RS09780 or I588_RS07370 or I588_RS02270 or I588_RS14640 or I588_RS19780 or I588_RS02445 or I588_RS07585 | -
14-methyl-trans-pentadec-2-enoyl-ACPNAD+ oxidoreductase (A-specific) | 14-methyl-trans-pentadec-2-enoyl-ACP + proton + Nicotinamide adenine dinucleotide - reduced -> 14-methyl-pentadecanoyl-ACP + Nicotinamide adenine dinucleotide | cytosol | 1.3.1.9 | I588_RS13190 | -
enoyl-[acyl-carrier-protein] reductase (NADH) (n-C16:0) | proton + Nicotinamide adenine dinucleotide - reduced + trans-Hexadec-2-enoyl-[acyl-carrier protein] -> Nicotinamide adenine dinucleotide + Palmitoyl-ACP (n-C16:0ACP) | cytosol | 1.3.1.9 | I588_RS13190 | -
3-oxoacyl-[acyl-carrier-protein] synthase (n-C18:0) | proton + Malonyl-[acyl-carrier protein] + Palmitoyl-ACP (n-C16:0ACP) -> 3-Oxooctadecanoyl-[acyl-carrier protein] + acyl carrier protein + Carbon dioxide | cytosol | 2.3.1.41 | I588_RS14655 and I588_RS14635 | -
3-oxoacyl-[acyl-carrier-protein] reductase (n-C18:0) | 3-Oxooctadecanoyl-[acyl-carrier protein] + proton + Nicotinamide adenine dinucleotide phosphate - reduced <-> (R)-3-Hydroxyoctadecanoyl-[acyl-carrier protein] + Nicotinamide adenine dinucleotide phosphate | cytosol | 1.1.1.100 | I588_RS14640 or I588_RS19780 or I588_RS02445 or I588_RS07585 or I588_RS09780 or I588_RS07370 or I588_RS02270 or I588_RS11505 or I588_RS06510 or I588_RS06560 or I588_RS12860 or I588_RS17990 or I588_RS11875 | -
enoyl-[acyl-carrier-protein] reductase (NADH) (n-C18:0) | proton + Nicotinamide adenine dinucleotide - reduced + trans-octadec-2-enoyl-[acyl-carrier protein] -> Nicotinamide adenine dinucleotide + Octadecanoyl-ACP (n-C18:0ACP) | cytosol | 1.3.1.9 | I588_RS13190 | -
enoyl-[acyl-carrier-protein] reductase (NADH) (n-C4:0) | But-2-enoyl-[acyl-carrier protein] + proton + Nicotinamide adenine dinucleotide - reduced -> Butyryl-ACP (n-C4:0ACP) + Nicotinamide adenine dinucleotide | cytosol | 1.3.1.9 | I588_RS13190 | -
3-oxoacyl-[acyl-carrier-protein] synthase (n-C6:0) | Butyryl-ACP (n-C4:0ACP) + proton + Malonyl-[acyl-carrier protein] -> 3-Oxohexanoyl-[acyl-carrier protein] + acyl carrier protein + Carbon dioxide | cytosol | 2.3.1.41 | I588_RS14655 and I588_RS14635 | -
3-oxoacyl-[acyl-carrier-protein] reductase (n-C6:0) | 3-Oxohexanoyl-[acyl-carrier protein] + proton + Nicotinamide adenine dinucleotide phosphate - reduced <-> (R)-3-Hydroxyhexanoyl-[acyl-carrier protein] + Nicotinamide adenine dinucleotide phosphate | cytosol | 1.1.1.100 | I588_RS07370 or I588_RS02270 or I588_RS09780 or I588_RS19780 or I588_RS14640 or I588_RS02445 or I588_RS07585 or I588_RS17990 or I588_RS11875 or I588_RS12860 or I588_RS06560 or I588_RS06510 or I588_RS11505 | -
4-methyl-trans-pent-2-enoyl-ACPNAD+ oxidoreductase (A-specific) | 4-methyl-trans-pent-2-enoyl-ACP + proton + Nicotinamide adenine dinucleotide - reduced -> 4-methyl-pentanoyl-ACP + Nicotinamide adenine dinucleotide | cytosol | 1.3.1.9 | I588_RS13190 | -
4-methyl-pentanoyl-ACPmalonyl-[acyl-carrier-protein] C-acyltransferase (decarboxylating) | 4-methyl-pentanoyl-ACP + proton + Malonyl-[acyl-carrier protein] -> 6-methyl-3-oxo-heptanoyl-ACP + acyl carrier protein + Carbon dioxide | cytosol | 2.3.1.41 | I588_RS14655 and I588_RS14635 | -
6-methyl-3-oxo-heptanoyl-ACPNADP+ oxidoreductase | 6-methyl-3-oxo-heptanoyl-ACP + proton + Nicotinamide adenine dinucleotide phosphate - reduced <-> 6-methyl-3-hydroxy-heptanoyl-ACP + Nicotinamide adenine dinucleotide phosphate | cytosol | 1.1.1.100 | I588_RS02445 or I588_RS19780 or I588_RS14640 or I588_RS07585 or I588_RS02270 or I588_RS07370 or I588_RS09780 or I588_RS06560 or I588_RS11505 or I588_RS06510 or I588_RS17990 or I588_RS11875 or I588_RS12860 | -
enoyl-[acyl-carrier-protein] reductase (NADH) (n-C6:0) | proton + Nicotinamide adenine dinucleotide - reduced + trans-Hex-2-enoyl-[acyl-carrier protein] -> Hexanoyl-ACP (n-C6:0ACP) + Nicotinamide adenine dinucleotide | cytosol | 1.3.1.9 | I588_RS13190 | -
3-oxoacyl-[acyl-carrier-protein] synthase (n-C8:0) | proton + Hexanoyl-ACP (n-C6:0ACP) + Malonyl-[acyl-carrier protein] -> 3-Oxooctanoyl-[acyl-carrier protein] + acyl carrier protein + Carbon dioxide | cytosol | 2.3.1.41 | I588_RS14635 and I588_RS14655 | -
3-oxoacyl-[acyl-carrier-protein] reductase (n-C8:0) | 3-Oxooctanoyl-[acyl-carrier protein] + proton + Nicotinamide adenine dinucleotide phosphate - reduced <-> (R)-3-Hydroxyoctanoyl-[acyl-carrier protein] + Nicotinamide adenine dinucleotide phosphate | cytosol | 1.1.1.100 | I588_RS09780 or I588_RS02270 or I588_RS07370 or I588_RS19780 or I588_RS02445 or I588_RS14640 or I588_RS07585 or I588_RS12860 or I588_RS17990 or I588_RS11875 or I588_RS11505 or I588_RS06510 or I588_RS06560 | -
6-methyl-trans-hept-2-enoyl-ACPNAD+ oxidoreductase (A-specific) | 6-methyl-trans-hept-2-enoyl-ACP + proton + Nicotinamide adenine dinucleotide - reduced -> 6-methyl-heptanoyl-ACP + Nicotinamide adenine dinucleotide | cytosol | 1.3.1.9 | I588_RS13190 | -
6-methyl-heptanoyl-ACPmalonyl-[acyl-carrier-protein] C-acyltransferase (decarboxylating) | 6-methyl-heptanoyl-ACP + proton + Malonyl-[acyl-carrier protein] -> 8-methyl-3-oxo-nonanoyl-ACP + acyl carrier protein + Carbon dioxide | cytosol | 2.3.1.41 | I588_RS14635 and I588_RS14655 | -
8-methyl-3-oxo-nonanoyl-ACPNADP+ oxidoreductase | 8-methyl-3-oxo-nonanoyl-ACP + proton + Nicotinamide adenine dinucleotide phosphate - reduced <-> 8-methyl-3-hydroxy-nonanoyl-ACP + Nicotinamide adenine dinucleotide phosphate | cytosol | 1.1.1.100 | I588_RS12860 or I588_RS11875 or I588_RS17990 or I588_RS06510 or I588_RS11505 or I588_RS06560 or I588_RS09780 or I588_RS02270 or I588_RS07370 or I588_RS19780 or I588_RS14640 or I588_RS02445 or I588_RS07585 | -
enoyl-[acyl-carrier-protein] reductase (NADH) (n-C8:0) | proton + Nicotinamide adenine dinucleotide - reduced + trans-Oct-2-enoyl-[acyl-carrier protein] -> Nicotinamide adenine dinucleotide + Octanoyl-ACP (n-C8:0ACP) | cytosol | 1.3.1.9 | I588_RS13190 | -
3-oxoacyl-[acyl-carrier-protein] synthase (n-C10:0) | proton + Malonyl-[acyl-carrier protein] + Octanoyl-ACP (n-C8:0ACP) -> 3-Oxodecanoyl-[acyl-carrier protein] + acyl carrier protein + Carbon dioxide | cytosol | 2.3.1.41 | I588_RS14655 and I588_RS14635 | -
3-oxoacyl-[acyl-carrier-protein] reductase (n-C10:0) | 3-Oxodecanoyl-[acyl-carrier protein] + proton + Nicotinamide adenine dinucleotide phosphate - reduced <-> (R)-3-Hydroxydecanoyl-[acyl-carrier protein] + Nicotinamide adenine dinucleotide phosphate | cytosol | 1.1.1.100 | I588_RS19780 or I588_RS02445 or I588_RS14640 or I588_RS07585 or I588_RS09780 or I588_RS07370 or I588_RS02270 or I588_RS11505 or I588_RS06510 or I588_RS06560 or I588_RS12860 or I588_RS17990 or I588_RS11875 | -
8-methyl-trans-non-2-enoyl-ACPNAD+ oxidoreductase (A-specific) | 8-methyl-trans-non-2-enoyl-ACP + proton + Nicotinamide adenine dinucleotide - reduced -> 8-methyl-nonanoyl-ACP + Nicotinamide adenine dinucleotide | cytosol | 1.3.1.9 | I588_RS13190 | -
8-methyl-nonanoyl-ACPmalonyl-[acyl-carrier-protein] C-acyltransferase (decarboxylating) | 8-methyl-nonanoyl-ACP + proton + Malonyl-[acyl-carrier protein] -> 10-methyl-3-oxo-undecanoyl-ACP + acyl carrier protein + Carbon dioxide | cytosol | 2.3.1.41 | I588_RS14655 and I588_RS14635 | -
10-methyl-3-oxo-undecanoyl-ACPNADP+ oxidoreductase | 10-methyl-3-oxo-undecanoyl-ACP + proton + Nicotinamide adenine dinucleotide phosphate - reduced <-> 10-methyl-3-hydroxy-undecanoyl-ACP + Nicotinamide adenine dinucleotide phosphate | cytosol | 1.1.1.100 | I588_RS07370 or I588_RS02270 or I588_RS09780 or I588_RS14640 or I588_RS19780 or I588_RS07585 or I588_RS02445 or I588_RS17990 or I588_RS11875 or I588_RS12860 or I588_RS06560 or I588_RS11505 or I588_RS06510 | -
beta-ketoacyl-ACP synthase | Acetyl-ACP + proton + Malonyl-[acyl-carrier protein] -> acyl carrier protein + Acetoacetyl-ACP + Carbon dioxide | cytosol | 2.3.1.41 | I588_RS14655 and I588_RS14635 | -
3-oxoacyl-[acyl-carrier-protein] reductase (n-C4:0) | Acetoacetyl-ACP + proton + Nicotinamide adenine dinucleotide phosphate - reduced <-> (3R)-3-Hydroxyacyl-[acyl-carrier protein] + Nicotinamide adenine dinucleotide phosphate | cytosol | 1.1.1.100 | I588_RS09780 or I588_RS07370 or I588_RS02270 or I588_RS02445 or I588_RS19780 or I588_RS14640 or I588_RS07585 or I588_RS12860 or I588_RS11875 or I588_RS17990 or I588_RS06510 or I588_RS11505 or I588_RS06560 | -

Genes: I588_RS19780, I588_RS02445, I588_RS14640, I588_RS07585, I588_RS09780, I588_RS07370, I588_RS02270, I588_RS11505, I588_RS06510, I588_RS06560, I588_RS12860, I588_RS17990, I588_RS11875, I588_RS14655, I588_RS14635, I588_RS13190

Subsystem: Fatty acid synthesis